Path2Models BMID000000141580: Cyanoamino acid metabolism
Organism: Debaryomyces hansenii (strain ATCC 36239 / CBS 767 / JCM 1990 / NBRC 0083 / IGC 2968)
12 reactions and 11 genes.
The model assigns no subsystems; reactions are grouped by the KEGG pathway of their KEGG reaction, so a group may be only a fragment of its pathway. Arrows are two-way because the pipeline did not curate directions.

- (6R)-5,10-methylenetetrahydrofolate + H2O + glycine ⇌ L-serine + (6S)-5,6,7,8-tetrahydrofolate in the intracellular. 5,10-Methylenetetrahydrofolate:glycine hydroxymethyltransferase (EC 2.1.2.1), encoded by SHM2 [DEHA2E06600g] or GCV1 [DEHA2C04708g]. KEGG R00945.
- H(+) + 2 H2O + alpha-aminopropionitrile ⇌ NH4(+) + alanine in the intracellular. alpha-Aminopropiononitrile aminohydrolase (EC 3.5.5.1), encoded by DEHA2D00990g. KEGG R03542.
- NH4(+) + L-aspartate(1-) ⇌ L-asparagine zwitterion + H2O in the intracellular. L-Asparagine amidohydrolase (EC 3.5.1.1, 3.5.1.38, 3.5.5.4), encoded by DEHA2B00308g or DEHA2G05918g or ASN1 [DEHA2B09680g]. KEGG R00485.
- H(+) + diphosphate(3-) + AMP + L-asparagine zwitterion ⇌ NH4(+) + ATP + L-aspartate(1-) in the intracellular. L-aspartate:ammonia ligase (AMP-forming) (EC 6.3.1.1, 6.3.5.4), encoded by DEHA2B00308g or ASN1 [DEHA2B09680g] or DEHA2G05918g. KEGG R00483.
- 2 H2O + gamma-Amino-gamma-cyanobutanoate ⇌ NH4(+) + glutamate(1-) in the intracellular. gamma-Amino-gamma-cyanobutanoate aminohydrolase (EC 3.5.5.1), encoded by DEHA2D00990g. KEGG R01887.
- H2O + gamma-Glutamyl-beta-cyanoalanine ⇌ H(+) + 3-cyano-L-alaninate + L-glutamate in the intracellular. (5-Glutamyl)-peptide:amino-acid 5-glutamyltransferase (EC 2.3.2.2), encoded by CIS2 [DEHA2D09130g] or ECM38 [DEHA2G17512g]. KEGG R03970.
- H2O + gamma-glutamyl-beta-aminopropiononitrile ⇌ β-aminopropionitrile + L-glutamate in the intracellular. gamma-Glutamyl-beta-aminopropiononitrile amidohydrolase (EC 2.3.2.2), encoded by CIS2 [DEHA2D09130g] or ECM38 [DEHA2G17512g]. KEGG R03971.
- H2O + linamarin ⇌ beta-D-glucose + 2-hydroxy-2-methylpropanenitrile in the intracellular. RXN-5341.c (EC 3.2.1.21), encoded by DEHA2B07458g or BGL22 [DEHA2E02772g] or DEHA2G06534g. KEGG R10040.
- beta-D-glucose + (2R)-2-hydroxy-2-methylbutanenitrile ⇌ lotaustralin + H2O in the intracellular. RXN-9674.c (EC 3.2.1.21), encoded by DEHA2B07458g or BGL22 [DEHA2E02772g] or DEHA2G06534g. KEGG R10039.
- H2O + dhurrin ⇌ beta-D-glucose + (S)-4-hydroxymandelonitrile in the intracellular. RXN-9588.c (EC 3.2.1.-, 3.2.1.21), encoded by DEHA2B07458g or BGL22 [DEHA2E02772g] or DEHA2G06534g. KEGG R10035.
- H2O + (R)-amygdalin ⇌ (R)-prunasin + D-glucopyranose in the intracellular. amygdalin beta-glucosidase (EC 3.2.1.117, 3.2.1.21), encoded by DEHA2B07458g or BGL22 [DEHA2E02772g] or DEHA2G06534g. KEGG R02985.
- H2O + (R)-prunasin ⇌ mandelonitrile + D-glucopyranose in the intracellular. (R)-Prunasin beta-D-glucohydrolase (EC 3.2.1.118, 3.2.1.21), encoded by DEHA2B07458g or BGL22 [DEHA2E02772g] or DEHA2G06534g. KEGG R02558.